Cofactor and Prosthetic Group Biosynthesis in Dolosicoccus paucivorans DSM 15742
Subsystem of EMBL GEMs Dolosicoccus paucivorans DSM 15742, a genome-scale metabolic model of Dolosicoccus paucivorans DSM 15742. It holds 69 reactions and 41 genes.
The model file names no subsystems; reactions are grouped by the subsystem or pathway that their identifiers have in BiGG, VMH, KEGG or MetaCyc, so a group may be only a fragment of its pathway.

- 4-amino-4-deoxychorismate → 4-Aminobenzoate + H+ + Pyruvate in the cytosol. 4-aminobenzoate synthase (EC 4.1.3.38), encoded by WP_092084092.1.
- 4-Aminobenzoate + 6-hydroxymethyl-dihydropterin pyrophosphate → Dihydropteroate + Diphosphate in the cytosol. Dihydropteroate synthase (EC 2.5.1.15), encoded by WP_092086044.1.
- ATP + Dihydropteroate + L-Glutamate → ADP + 7,8-Dihydrofolate + H+ + Phosphate in the cytosol. Dihydrofolate synthase (EC 6.3.2.17), encoded by WP_092084852.1 or WP_092085808.1 or WP_092086044.1.
- 7,8-Dihydrofolate + H+ + Nicotinamide adenine dinucleotide phosphate - reduced ⇌ Nicotinamide adenine dinucleotide phosphate + 5,6,7,8-Tetrahydrofolate in the cytosol. Dihydrofolate reductase (EC 1.5.1.3), encoded by WP_092084030.1.
- Glyceraldehyde 3-phosphate + H+ + Pyruvate → CO2 + 1-deoxy-D-xylulose 5-phosphate in the cytosol. 1-deoxy-D-xylulose 5-phosphate synthase (EC 2.2.1.7), no gene assigned.
- 1-deoxy-D-xylulose 5-phosphate + Nicotinamide adenine dinucleotide + O-Phospho-4-hydroxy-L-threonine → CO2 + H+ + 2 H2O + Nicotinamide adenine dinucleotide - reduced + Pyridoxine 5'-phosphate + Phosphate in the cytosol. Pyridoxine 5'-phosphate synthase, no gene assigned.
- O2 + Pyridoxine 5'-phosphate → Hydrogen peroxide + Pyridoxal 5'-phosphate in the cytosol. Pyridoxine 5'-phosphate oxidase (EC 1.4.3.5), no gene assigned.
- D-Alanine + Pyridoxal 5'-phosphate → Pyridoxamine 5'-phosphate + Pyruvate in the cytosol. D-alanine transaminase, encoded by WP_092086221.1.
- H2O + Pyridoxamine 5'-phosphate → Phosphate + Pyridoxamine in the cytosol. Hypothetical enyme (EC 3.1.3.74), encoded by WP_092084716.1.
- ATP + Pyridoxamine → ADP + H+ + Pyridoxamine 5'-phosphate in the cytosol. Pyridoxamine kinase (EC 2.7.1.35), encoded by WP_092084697.1.
- H2O + O2 + Pyridoxamine 5'-phosphate → Hydrogen peroxide + Ammonium + Pyridoxal 5'-phosphate in the cytosol. Pyridoxamine 5'-phosphate oxidase (EC 1.4.3.5), no gene assigned.
- L-Alanine + Pyridoxal 5'-phosphate → Pyridoxamine 5'-phosphate + Pyruvate in the cytosol. Alanine transaminase, encoded by WP_092086221.1.
- H2O + Pyridoxal 5'-phosphate → Phosphate + Pyridoxal in the cytosol. Pyridoxal 5-phosphate phosphatase (EC 3.1.3.74), encoded by WP_092084510.1 or WP_092084716.1 or WP_092085153.1 or WP_092085506.1.
- ATP + Pyridoxal → ADP + H+ + Pyridoxal 5'-phosphate in the cytosol. Pyridoxal kinase (EC 2.7.1.35), encoded by WP_092084697.1.
- H2O + Pyridoxine 5'-phosphate → Phosphate + Pyridoxine in the cytosol. Pyridoxine 5-phosphate phosphatase (EC 3.1.3.74), encoded by WP_092084510.1 or WP_092084716.1 or WP_092085506.1.
- ATP + Pyridoxine → ADP + H+ + Pyridoxine 5'-phosphate in the cytosol. Pyridoxine kinase (EC 2.7.1.35), encoded by WP_092084697.1.
- 2-Demethylmenaquinol 8 + S-Adenosyl-L-methionine → S-Adenosyl-L-homocysteine + H+ + Menaquinol 8 in the cytosol. S-adenosylmethione:2-demthylmenaquinole methyltransferase (menaquinone 8) (EC 2.1.1.163), no gene assigned.
- L-Aspartate + H+ → Beta-Alanine + CO2 in the cytosol. Aspartate 1-decarboxylase (EC 4.1.1.15), encoded by WP_092084116.1.
- Beta-Alanine + ATP + (R)-Pantoate → AMP + H+ + (R)-Pantothenate + Diphosphate in the cytosol. Pantothenate synthase (EC 6.3.2.1), no gene assigned.
- ATP + (R)-Pantothenate → D-4'-Phosphopantothenate + ADP + H+ in the cytosol. Pantothenate kinase (EC 2.7.1.33), encoded by WP_092084508.1.
- D-4'-Phosphopantothenate + CTP + L-Cysteine → N-((R)-4-Phosphopantothenoyl)-L-cysteine + CMP + H+ + Diphosphate in the cytosol. Phosphopantothenate-cysteine ligase (EC 6.3.2.5), encoded by WP_092085772.1.
- N-((R)-4-Phosphopantothenoyl)-L-cysteine + H+ → CO2 + Pantetheine 4'-phosphate in the cytosol. Phosphopantothenoylcysteine decarboxylase (EC 4.1.1.36), encoded by WP_092085772.1.
- ATP + H+ + Pantetheine 4'-phosphate → Dephospho-CoA + Diphosphate in the cytosol. Pantetheine-phosphate adenylyltransferase (EC 2.7.7.3), encoded by WP_092084690.1.
- ATP + Dephospho-CoA → ADP + Coenzyme A + H+ in the cytosol. Dephospho-CoA kinase (EC 2.7.1.24), encoded by WP_092083810.1.
- Dethiobiotin + 2 Sulfur ⇌ Biotin + Hydrogen sulfide in the cytosol. Biotin synthase (EC 2.8.1.6), no gene assigned.
- D-Erythrose 4-phosphate + H2O + Nicotinamide adenine dinucleotide ⇌ 4-Phospho-D-erythronate + 2 H+ + Nicotinamide adenine dinucleotide - reduced in the cytosol. Erythrose 4-phosphate dehydrogenase (EC 1.2.1.72), no gene assigned.
- 4-Phospho-D-erythronate + Nicotinamide adenine dinucleotide ⇌ H+ + Nicotinamide adenine dinucleotide - reduced + 2-Oxo-3-hydroxy-4-phosphobutanoate in the cytosol. Erythronate 4-phosphate (4per) dehydrogenase (EC 1.1.1.290), encoded by WP_092085758.1.
- L-Glutamate + 2-Oxo-3-hydroxy-4-phosphobutanoate ⇌ 2-Oxoglutarate + O-Phospho-4-hydroxy-L-threonine in the cytosol. O-Phospho-4-hydroxy-L-threonine:2-oxoglutarate aminotransferase (EC 2.6.1.52), encoded by WP_092085373.1.
- H2O + O-Phospho-4-hydroxy-L-threonine → 4-Hydroxy-L-threonine + Phosphate in the cytosol. 4-Hydroxy-L-threonine synthase (EC 4.2.3.1), no gene assigned.
- Oxidized glutathione + H+ + Nicotinamide adenine dinucleotide phosphate - reduced ⇌ 2 Reduced glutathione + Nicotinamide adenine dinucleotide phosphate in the cytosol. Glutathione oxidoreductase (EC 1.8.1.7), encoded by WP_092086286.1.
- GTP + H2O → 2-Amino-4-hydroxy-6-(erythro-1,2,3-trihydroxypropyl)dihydropteridine triphosphate + Formate + H+ in the cytosol. GTP cyclohydrolase I (EC 3.5.4.16), encoded by WP_092086050.1.
- 2-Amino-4-hydroxy-6-(erythro-1,2,3-trihydroxypropyl)dihydropteridine triphosphate + H2O → Dihydroneopterin monophosphate + H+ + Diphosphate in the cytosol. Dihydroneopterin triphosphate pyrophosphatase (EC 3.6.1.67), encoded by WP_092085591.1 or WP_092085996.1 or WP_092086599.1.
- Dihydroneopterin monophosphate + H2O → Dihydroneopterin + Phosphate in the cytosol. Dihydroneopterin monophosphate dephosphorylase (EC 3.6.1.-), encoded by WP_092085591.1 or WP_092085996.1.
- Dihydroneopterin ⇌ 6-hydroxymethyl dihydropterin + Glycolaldehyde in the cytosol. Dihydroneopterin aldolase reversible (EC 4.1.2.25), encoded by WP_092086053.1.
- 6-hydroxymethyl dihydropterin + ATP → 6-hydroxymethyl-dihydropterin pyrophosphate + AMP + H+ in the cytosol. 6-hydroxymethyl-dihydropterin pyrophosphokinase (EC 2.7.6.3), no gene assigned.
- ATP + GTP → AMP + Guanosine 3'-diphosphate 5'-triphosphate + H+ in the cytosol. GTP diphosphokinase (EC 2.7.6.5), encoded by WP_092084202.1.
- Guanosine 3'-diphosphate 5'-triphosphate + H2O → GTP + Diphosphate in the cytosol. Guanosine 3'-diphosphate 5'-triphosphate 3'-diphosphatase (EC 3.1.7.2), no gene assigned.
- Isopentenyl diphosphate ⇌ Dimethylallyl diphosphate in the cytosol. Isopentenyl-diphosphate D-isomerase (EC 5.3.3.2), encoded by WP_092086987.1.
- Dimethylallyl diphosphate + Isopentenyl diphosphate → Geranyl diphosphate + Diphosphate in the cytosol. Dimethylallyltranstransferase (EC 2.5.1.1), encoded by WP_092083922.1.
- Geranyl diphosphate + Isopentenyl diphosphate → Farnesyl diphosphate + Diphosphate in the cytosol. Geranyltranstransferase (EC 2.5.1.10), encoded by WP_092083922.1.
- Farnesyl diphosphate + 5 Isopentenyl diphosphate → All-trans-Octaprenyl diphosphate + 5 Diphosphate in the cytosol. Octaprenyl pyrophosphate synthase (EC 2.5.1.90), no gene assigned.
- 1,4-Dihydroxy-2-naphthoate + All-trans-Octaprenyl diphosphate → 2-Demethylmenaquinone 8 + CO2 + H+ + Diphosphate in the cytosol. 1,4-dihydroxy-2-naphthoate octaprenyltransferase, no gene assigned.
- H+ + Octanoyl-ACP (n-C8:0ACP) → Acyl carrier protein + Octanoate (protein bound) in the cytosol. Lipoyl(octanoyl) transferase, no gene assigned.
- [4Fe-4S] iron-sulfur cluster + 2 S-Adenosyl-L-methionine + H+ + Nicotinamide adenine dinucleotide + Octanoate (protein bound) → [2Fe-2S] iron-sulfur cluster + 2 5'-Deoxyadenosine + 2 Fe2+ + Lipoate (protein bound) + 2 L-Methionine + Nicotinamide adenine dinucleotide - reduced in the cytosol. Lipoate synthase, no gene assigned.
- [2Fe-2S] iron-sulfur cluster + S-Adenosyl-L-methionine + Dethiobiotin → [2Fe-1S] desulfurated iron-sulfur cluster + Biotin + 5'-Deoxyadenosine + H+ + L-Methionine in the cytosol. Biotin synthase, no gene assigned.
- [2Fe-1S] desulfurated iron-sulfur cluster + IscS with bound sulfur + IscU scaffold protein → 4 H+ + IscS sulfur acceptor protein + IscU with bound [2Fe-2S] cluster in the cytosol. ISC [2Fe-2S] regeneration, encoded by WP_092084074.1 and WP_092085673.1.
- L-Cysteine + IscS sulfur acceptor protein → L-Alanine + IscS with bound sulfur in the cytosol. ISC Cysteine desulfuration, encoded by WP_092084074.1 or WP_092084858.1.
- Flavin adenine dinucleotide reduced + 2 Fe2+ + 2 IscS with bound sulfur + IscU with bound [2Fe-2S] cluster → Flavin adenine dinucleotide oxidized + 6 H+ + 2 IscS sulfur acceptor protein + IscU with two bound [2Fe-2S] clusters in the cytosol. ISC [2Fe-2S] Synthesis II, no gene assigned.
- Flavin adenine dinucleotide reduced + 2 H+ + IscU with two bound [2Fe-2S] clusters → Flavin adenine dinucleotide oxidized + IscU with bound [4Fe-4S] cluster in the cytosol. ISC [4Fe-4S] Reduction, encoded by WP_092085673.1.
- 4 H+ + IscU with bound [4Fe-4S] cluster → [4Fe-4S] iron-sulfur cluster + IscU scaffold protein in the cytosol. ISC [4Fe-4S] Transfer, no gene assigned.
- 5'-Deoxyadenosine + H2O → 5'-deoxyribose + Adenine in the cytosol. 5'-deoxyadenosine nuclosidase, encoded by WP_092085145.1.
- 3-Methyl-2-oxobutanoate + H2O + 5,10-Methylenetetrahydrofolate → 2-Dehydropantoate + 5,6,7,8-Tetrahydrofolate in the cytosol. 3-methyl-2-oxobutanoate hydroxymethyltransferase (EC 2.1.2.11), no gene assigned.
- 2-Dehydropantoate + H+ + Nicotinamide adenine dinucleotide phosphate - reduced → Nicotinamide adenine dinucleotide phosphate + (R)-Pantoate in the cytosol. 2-dehydropantoate 2-reductase (EC 1.1.1.169), encoded by WP_092086779.1.
- H2O + Nicotinamide adenine dinucleotide → AMP + 2 H+ + NMN in the cytosol. NAD diphosphatase (EC 3.6.1.9), encoded by WP_092085409.1.
- ATP + H+ + NMN → Nicotinamide adenine dinucleotide + Diphosphate in the cytosol. Nicotinamide-nucleotide adenylyltransferase (EC 2.7.7.18), encoded by WP_092083852.1.
- ATP + Nicotinamide adenine dinucleotide → ADP + H+ + Nicotinamide adenine dinucleotide phosphate in the cytosol. NAD kinase (EC 2.7.1.23), encoded by WP_092083839.1.
- H2O + Nicotinamide adenine dinucleotide phosphate → Nicotinamide adenine dinucleotide + Phosphate in the cytosol. NADP phosphatase (EC 3.1.3.-), no gene assigned.
- ATP + Deamino-NAD+ + Ammonium → AMP + H+ + Nicotinamide adenine dinucleotide + Diphosphate in the cytosol. NAD synthase (nh3) (EC 6.3.1.5), encoded by WP_092085238.1.
- H2O + Nicotinamide → Nicotinate + Ammonium in the cytosol. Nicotinamidase (EC 3.5.1.19), encoded by WP_092084253.1 or WP_092086990.1.
- O-Succinylbenzoyl-CoA → Coenzyme A + 1,4-Dihydroxy-2-naphthoate in the cytosol. Naphthoate synthase (EC 4.1.3.36), no gene assigned.
- ATP + H+ + Octanoate (n-C8:0) → AMP + Octanoate (protein bound) + Diphosphate in the cytosol. Octanoate non-lipoylated apo domain ligase, encoded by WP_092085794.1.
- ATP + Riboflavin → ADP + FMN + H+ in the cytosol. Riboflavin kinase (EC 2.7.1.26), encoded by WP_092084056.1.
- ATP + FMN + H+ → Flavin adenine dinucleotide oxidized + Diphosphate in the cytosol. FMN adenylyltransferase (EC 2.7.7.2), encoded by WP_092084056.1.
- FMN + H+ + Nicotinamide adenine dinucleotide - reduced → Reduced FMN + Nicotinamide adenine dinucleotide in the cytosol. FMN reductase (EC 1.5.1.42), no gene assigned.
- ATP + N Ribosylnicotinamide C11H15N2O5 → ADP + H+ + NMN in the cytosol. Ribosylnicotinamide kinase (EC 2.7.1.22), encoded by WP_092085052.1.
- ATP + Thiamin → ADP + H+ + Thiamin monophosphate in the cytosol. Thiamine kinase (EC 2.7.1.89), no gene assigned.
- ATP + Thiamin monophosphate → ADP + Thiamine diphosphate in the cytosol. Thiamine-phosphate kinase (EC 2.7.4.16), no gene assigned.
- 2-Methyl-4-amino-5-hydroxymethylpyrimidine diphosphate + H2O → 4-Amino-2-methyl-5-phosphomethylpyrimidine + H+ + Phosphate in the cytosol. 2-Methyl-4-amino-5-hydroxymethylpyrimidine diphosphatase, encoded by WP_092085506.1.
- 4-Amino-2-methyl-5-phosphomethylpyrimidine + ATP → 2-Methyl-4-amino-5-hydroxymethylpyrimidine diphosphate + ADP in the cytosol. Phosphomethylpyrimidine kinase (EC 2.7.4.7), no gene assigned.

Genes: WP_092085506.1, WP_092085145.1, WP_092084092.1, WP_092086221.1, WP_092084116.1, WP_092084030.1, WP_092084852.1, WP_092085808.1, WP_092086044.1, WP_092086053.1, WP_092083922.1, WP_092085591.1, WP_092085996.1, WP_092086599.1, WP_092083810.1, WP_092086779.1, WP_092084056.1, WP_092086286.1, WP_092086050.1, WP_092084202.1, WP_092084716.1, WP_092084074.1, WP_092085673.1, WP_092084858.1, WP_092086987.1, WP_092085409.1, WP_092083839.1, WP_092085238.1, WP_092083852.1, WP_092084253.1, WP_092086990.1, WP_092085794.1, WP_092085373.1, WP_092084510.1, WP_092085758.1, WP_092084508.1, WP_092085772.1, WP_092084690.1, WP_092084697.1, WP_092085153.1, WP_092085052.1